FMN biosynthesis in Mucilaginibacter gossypii

Class: Cofactor biosynthesis. Proteins placed by automatic annotation (unreviewed entries).

Sub-pathway: FMN from riboflavin (ATP route)
Step 1 of 1: riboflavin kinase (EC 2.7.1.26); FAD synthase (EC 2.7.7.2). Genes: SAMN05192573_105232 (A0A1G7Y0N8)
  riboflavin + ATP = FMN + ADP + H(+) [RHEA:14357]
  FMN + ATP + H(+) = FAD + diphosphate [RHEA:17237]
